Hydrogen sulfide biosynthesis in Malaciobacter halophilus

Class: Sulfur metabolism. Proteins placed by automatic annotation (unreviewed entries).

Sub-pathway: sulfite from sulfate
Step 1 of 3: sulfate adenylyltransferase (EC 2.7.7.4). Genes: cysD (CP960_10835, A0A2N1J0M9), cysN (CP960_10840, A0A2N1J0P7), cysD (CP960_01710, A0A2N1J5I9), cysN (CP960_01715, A0A2N1J5K1)
  sulfate + ATP + H(+) = adenosine 5'-phosphosulfate + diphosphate [RHEA:18133]
Step 2 of 3: adenylyl-sulfate kinase (EC 2.7.1.25). Genes: cysC (CP960_01720, A0A2N1J5K0), cysC (CP960_01725, A0A2N1J5K8)
  adenosine 5'-phosphosulfate + ATP = 3'-phosphoadenylyl sulfate + ADP + H(+) [RHEA:24152]
